MapMan bin: DNA damage response > nonhomologous end-joining (NHEJ) repair > KU-helicase-associated DNA exonuclease (WEX)
Species: Miscanthus sinensis
Database: MapMan bin assignment (PLAZA 5.0)
Identifier: 14.4.2
Parent bin: DNA damage response > nonhomologous end-joining (NHEJ) repair

Genes assigned to this bin (2):
- Misin11G007900
- Misin12G015300
